Organism: Photorhabdus aegyptia. Proteins placed by automatic annotation (unreviewed entries).

Sub-pathway: D-alanine from L-alanine
Step 1 of 1: alanine racemase (EC 5.1.1.1). Genes: BA1DRAFT_03165 (A0A022PDR9), BA1DRAFT_01843 (A0A022PIU9)
  L-alanine = D-alanine [RHEA:20249]

Pathway: D-alanine biosynthesis (amino-acid biosynthesis) in Photorhabdus aegyptia.
